One subsystem of EMBL GEMs Sphingomonas panacis DCY99, a genome-scale metabolic model of Sphingomonas panacis DCY99: 3 reactions and 2 genes.
The model file names no subsystems; reactions are grouped by the subsystem or pathway that their identifiers have in BiGG, VMH, KEGG or MetaCyc, so a group may be only a fragment of its pathway.

1. Decaprenyl synthase, EC 2.5.1.91
   Farnesyl diphosphate + 7 Isopentenyl diphosphate -> 7 Diphosphate + All trans Decaprenyl diphosphate  (cytosol)
   Genes: WP_069205655.1

2. Undecaprenyl-diphosphate synthase
   Isopentenyl diphosphate + All trans Decaprenyl diphosphate -> Diphosphate + Undecaprenyl diphosphate  (cytosol)
   Genes: WP_069205655.1

3. 2C-methyl-D-erythritol 2,4 cyclodiphosphate dehydratase
   2-C-methyl-D-erythritol 2,4-cyclodiphosphate + H+ -> 1-hydroxy-2-methyl-2-(E)-butenyl 4-diphosphate + H2O  (cytosol)
   Genes: WP_069204371.1

Subsystem: Polyprenyl Metabolism